Organism: Arabidopsis thaliana
Source: MapMan bin assignment (Mercator4 X4, Ensembl Plants 39)

Genes assigned to this bin (2):
- PEX3 (peroxin 3)
- PEX3-1 (peroxin 3-1)

MapMan bin: Protein translocation > peroxisome > PEX19 insertion system > Pex3 component
Identifier: 23.4.2.2
Parent bin: Protein translocation > peroxisome > PEX19 insertion system
